Menaquinone biosynthesis in Poseidonibacter parvus LPB0137

Genome GCF_001956695.1 (Campylobacterota); 7 of 12 orthologous groups present.

- MenH, 2-succinyl-6-hydroxy-2,4-cyclohexadiene-1-carboxylate synthase (COG0596; EC 4.2.99.20): LPB137_RS04490 (WP_076084932.1, 239 aa), LPB137_RS06590 (WP_076086031.1, 253 aa), LPB137_RS09200 (WP_076087297.1, 234 aa)
- MenE/FadK, O-succinylbenzoic acid-CoA ligase (COG0318; EC 6.2.1.26): LPB137_RS00615 (WP_172802454.1, 2356 aa), LPB137_RS08470 (WP_076087024.1, 523 aa), LPB137_RS12920 (WP_076088746.1, 1163 aa)
- FadM, 1,4-dihydroxy-2-naphthoyl-CoA hydrolase (COG0824; EC 3.1.2.28): LPB137_RS07645 (WP_076086604.1, 120 aa)
- MqnA, Chorismate dehydratase (COG1427; EC 4.2.1.151): LPB137_RS11725 (WP_076088286.1, 215 aa)
- Add, 6-amino-6-deoxyfutalosine deaminase (COG1816; EC 3.5.4.40): LPB137_RS06655 (WP_076086070.1, 335 aa)
- MtnN, Futalosine hydrolase (COG0775; EC 3.2.2.26): LPB137_RS00380 (WP_076082867.1, 178 aa), LPB137_RS05230 (WP_076085343.1, 493 aa), LPB137_RS10475 (WP_076087776.1, 231 aa)
- MqnD, 1,4-dihydroxy-6-naphtoate synthase (COG2107; EC 4.1.-.-): LPB137_RS13335 (WP_076088893.1, 288 aa)
Not found in this genome: MenF (COG1169), MenD (COG1165), MenC (COG1441), MenB (COG0447), MenA (COG1575)
